EMBL GEMs Roseospirillum parvum 930I: Citric Acid Cycle
Organism: Roseospirillum parvum 930I
10 reactions and 12 genes.
The model file names no subsystems; reactions are grouped by the subsystem or pathway that their identifiers have in BiGG, VMH, KEGG or MetaCyc, so a group may be only a fragment of its pathway.

reaction | equation | compartment | EC | gene rule | PMID
AKGDb: Oxoglutarate dehydrogenase (dihydrolipoamide S-succinyltransferase) | CoA + S Succinyldihydrolipoamide => Succinyl-CoA + Dihydrolipoamide | cytosol | 2.3.1.61 | WP_092618673.1 | -
SUCOAS: Succinyl-CoA synthetase (ADP-forming) | ATP + CoA + Succinate <=> ADP + Phosphate + Succinyl-CoA | cytosol | 6.2.1.5 | WP_092618680.1 and WP_092618683.1 | -
FUM: Fumarase | Fumarate + H2O <=> L-Malate | cytosol | 4.2.1.2 | WP_092616150.1 or WP_092618430.1 | -
MDH: Malate dehydrogenase | L-Malate + NAD+ <=> H+ + NADH + Oxaloacetate | cytosol | 1.1.1.37 | WP_092618686.1 or WP_092621482.1 | -
CS: Citrate synthase | Acetyl-CoA + H2O + Oxaloacetate => Citrate + CoA + H+ | cytosol | 2.3.3.3 | WP_092614179.1 | -
ACONT: Aconitase | Citrate <=> Isocitrate | cytosol | 4.2.1.3 | WP_092620950.1 | -
ACONTb: Aconitase (half-reaction B, Isocitrate hydro-lyase) | Cis-Aconitate + H2O <=> Isocitrate | cytosol | 4.2.1.3 | WP_092620950.1 | -
ICDHyr: Isocitrate dehydrogenase (NADP) | Isocitrate + NADP+ <=> 2-Oxoglutarate + CO2 + NADPH | cytosol | 1.1.1.42 | WP_092616132.1 | -
AKGDH: 2-Oxogluterate dehydrogenase | 2-Oxoglutarate + CoA + NAD+ => CO2 + NADH + Succinyl-CoA | cytosol | 2.3.1.61 | WP_092618670.1 and WP_092618673.1 and WP_092618677.1 | -
ACONTa: Aconitase (half-reaction A, Citrate hydro-lyase) | Citrate <=> Cis-Aconitate + H2O | cytosol | 4.2.1.3 | WP_092620950.1 | -